Solute transport > primary active transport > V-type ATPase complex > peripheral V1 subcomplex > subunit A
Schrenkiella parvula, MapMan bin assignment (PLAZA 5.0)

Identifier: 24.1.1.2.1
Parent bin: Solute transport > primary active transport > V-type ATPase complex > peripheral V1 subcomplex

Genes assigned to this bin (1):
- Sp5g33920
